protein > degradation > ubiquitin > proteasom;protein > degradation
Chlamydomonas reinhardtii, MapMan bin assignment (MapMan 3, JGI v5.5)

Parent bin: protein > degradation > ubiquitin > proteasom;protein

Genes assigned to this bin (2):
- CHLRE_08g373250v5 (uncharacterized protein)
- CHLRE_01g030850v5 (uncharacterized protein)
